A KEGG organism pathway
Organism: Gallionella capsiferriformans (Prokaryotes > Bacteria > Betaproteobacteria > Gallionella)
Genes are placed on KEGG's reference pathway by orthology. The organism may not use every step.

Reactions:
L-Aspartate => 4-Phospho-L-aspartate. ATP + L-Aspartate <=> ADP + 4-Phospho-L-aspartate (R00480, EC 2.7.2.4). Catalysed by aspartate kinase: Galf_1650.
Sulfate => Adenylyl sulfate. ATP + Sulfate <=> Diphosphate + Adenylyl sulfate (R00529, EC 2.7.7.4). Catalysed by sulfate adenylyltransferase subunit 1: Galf_1977; sulfate adenylyltransferase subunit 2: Galf_1978.
Pyruvate + L-Aspartate 4-semialdehyde => (2S,4S)-4-Hydroxy-2,3,4,5-tetrahydrodipicolinate. L-Aspartate 4-semialdehyde + Pyruvate <=> (2S,4S)-4-Hydroxy-2,3,4,5-tetrahydrodipicolinate + H2O (R10147, EC 4.3.3.7). Catalysed by 4-hydroxy-tetrahydrodipicolinate synthase: Galf_2201.
(2S,4S)-4-Hydroxy-2,3,4,5-tetrahydrodipicolinate => 2,3,4,5-Tetrahydrodipicolinate. 2,3,4,5-Tetrahydrodipicolinate + NAD+ + H2O <=> (2S,4S)-4-Hydroxy-2,3,4,5-tetrahydrodipicolinate + NADH + H+ (R04198, EC 1.17.1.8). Catalysed by 4-hydroxy-tetrahydrodipicolinate reductase: Galf_0798, Galf_1660, Galf_2152.
(2S,4S)-4-Hydroxy-2,3,4,5-tetrahydrodipicolinate => 2,3,4,5-Tetrahydrodipicolinate. 2,3,4,5-Tetrahydrodipicolinate + NADP+ + H2O <=> (2S,4S)-4-Hydroxy-2,3,4,5-tetrahydrodipicolinate + NADPH + H+ (R04199, EC 1.17.1.8). Catalysed by 4-hydroxy-tetrahydrodipicolinate reductase: Galf_0798, Galf_1660, Galf_2152.

Other genes on the map:
Galf_0494: aspartate-semialdehyde dehydrogenase [K00133; EC 1.2.1.11]

The pathway described above: Monobactam biosynthesis - Gallionella capsiferriformans
KEGG pathway gca00261
Class: Metabolism > Biosynthesis of other secondary metabolites

Monobactams are beta-lactam antibiotics containing a monocyclic beta-lactam nucleus, which is structurally different from penicillin and cephalosporin core structures with another fused ring. This diagram shows biosynthesis of nocardicin A, a naturally occurring monobactam, via the pentapeptide formed by condensation of L-4-hydroxyphenylglycine (L-pHPG), L-arginine and L-serine. Other naturally occurring monobactams are also shown but the biosynthetic pathway is not yet fully characterized. Sulfazecin and other 3-aminomonobactamic acid derivatives are derived from serine or threonine, and tabtoxinine-beta-lactam is a phytotoxin. Aztreonam, a synthetic monobactam originally isolated as SQ 26,180 from Chromobacterium violaceum, is the first clinically used monobactam.
